Pentose and glucuronate interconversions - Moraxella cuniculi
KEGG pathway mcun00040
Organism: Moraxella cuniculi (Prokaryotes > Bacteria > other Gammaproteobacteria > Moraxella)
The steps and any description are KEGG's general ones. This genome's genes are matched to them by orthology.
Class: Metabolism > Carbohydrate metabolism

## Reactions
  UDP-glucose <=> UDP-glucuronate. UDP-glucose + H2O + 2 NAD+ <=> UDP-glucuronate + 2 NADH + 2 H+ (R00286, EC 1.1.1.22). Catalysed by UDPglucose 6-dehydrogenase: ywqF (NCTC10297_00359).
  D-Glucose 1-phosphate => UDP-glucose. UTP + D-Glucose 1-phosphate <=> Diphosphate + UDP-glucose (R00289, EC 2.7.7.9). Catalysed by UTP--glucose-1-phosphate uridylyltransferase: galU (NCTC10297_00361).
  D-Ribulose 5-phosphate <=> D-Xylulose 5-phosphate (R01529, EC 5.1.3.1). Catalysed by ribulose-phosphate 3-epimerase: rpe (NCTC10297_01260).
